A6KCY8
Organism: Rattus norvegicus (translated from human by orthology)
Evidence: text mining, prediction, high-throughput screens or automatic expansion of pathway diagrams; not curated as such by hand
Identifier: A6KCY8

Text-mined or predicted regulation:
1. Transcription factors without a cited paper, each regulates transcription of A6KCY8: A0A8I6ASJ8, Klf5 [ReMap, DoRothEA confidence D]; Fos, Foxa1, Tfap2c [PAZAR, DoRothEA confidence D]; Suz12 [ENCODE-proximal]